Non-homologous end-joining - Gorilla gorilla gorilla (western lowland gorilla)
KEGG pathway ggo03450
Organism: Gorilla gorilla gorilla (western lowland gorilla) (Eukaryotes > Animals > Mammals > Primates)
The steps and any description are KEGG's general ones. This genome's genes are matched to them by orthology.
Class: Genetic Information Processing > Replication and repair

[Genes]
XRCC6 (101128008): X-ray repair cross-complementing protein 6 [K10884]
101144883: LOW QUALITY PROTEIN: X-ray repair cross-complementing protein 6-like [K10884]
XRCC5 (101140590): X-ray repair cross-complementing protein 5 [K10885]
DCLRE1C (101129710): protein artemis [K10887; EC 3.1.-.-]
PRKDC (101128261): DNA-dependent protein kinase catalytic subunit [K06642; EC 2.7.11.1]
POLL (101152688): DNA polymerase lambda isoform X1 [K03512; EC 2.7.7.7, 4.2.99.-]
DNTT (101139353): DNA nucleotidylexotransferase isoform X1 [K00977; EC 2.7.7.31]
LIG4 (101145520): DNA ligase 4 isoform X1 [K10777; EC 6.5.1.1]
XRCC4 (101126275): DNA repair protein XRCC4 [K10886]
NHEJ1 (101140591): non-homologous end-joining factor 1 [K10980]
RAD50 (101137829): DNA repair protein RAD50 isoform X1 [K10866; EC 3.6.-.-]
MRE11 (101142328): double-strand break repair protein MRE11 isoform X3 [K10865]
FEN1 (101134523): flap endonuclease 1 [K04799; EC 3.1.-.-]
